Inositol phosphate metabolism - Providencia huaxiensis
KEGG pathway prq00562
Organism: Providencia huaxiensis (Prokaryotes > Bacteria > Enterobacteria > Providencia)
Genes are placed on KEGG's reference pathway by orthology. The organism may not use every step.
Class: Metabolism > Carbohydrate metabolism

Reactions:
- 1D-myo-Inositol 3-phosphate => myo-Inositol. 1D-myo-Inositol 3-phosphate + H2O <=> myo-Inositol + Orthophosphate (R01187, EC 3.1.3.25). Catalysed by myo-inositol-1(or 4)-monophosphatase: suhB (CYG50_02040).
- Inositol 1-phosphate => myo-Inositol. Inositol 1-phosphate + H2O <=> myo-Inositol + Orthophosphate (R01185, EC 3.1.3.25). Catalysed by myo-inositol-1(or 4)-monophosphatase: suhB.
- myo-Inositol <=> 2,4,6/3,5-Pentahydroxycyclohexanone. myo-Inositol + NAD+ <=> 2,4,6/3,5-Pentahydroxycyclohexanone + NADH + H+ (R01183, EC 1.1.1.18). Catalysed by myo-inositol 2-dehydrogenase / D-chiro-inositol 1-dehydrogenase: iolG (CYG50_22320).
- 2,4,6/3,5-Pentahydroxycyclohexanone <=> 3D-3,5/4-Trihydroxycyclohexane-1,2-dione. 2,4,6/3,5-Pentahydroxycyclohexanone <=> 3D-3,5/4-Trihydroxycyclohexane-1,2-dione + H2O (R02782, EC 4.2.1.44). Catalysed by inosose dehydratase: iolE (CYG50_22345).
- 3D-3,5/4-Trihydroxycyclohexane-1,2-dione => 5-Deoxy-D-glucuronate. 3D-3,5/4-Trihydroxycyclohexane-1,2-dione + H2O <=> 5-Deoxy-D-glucuronate (R08603, EC 3.7.1.22). Catalysed by 3D-(3,5/4)-trihydroxycyclohexane-1,2-dione acylhydrolase (decyclizing): iolD (CYG50_22315).
- 5-Deoxy-D-glucuronate <=> 2-Deoxy-5-keto-D-gluconic acid (R08503, EC 5.3.1.30). Catalysed by 5-deoxy-glucuronate isomerase: iolB (CYG50_22350).
- 2-Deoxy-5-keto-D-gluconic acid => 2-Deoxy-5-keto-D-gluconic acid 6-phosphate. 2-Deoxy-5-keto-D-gluconic acid + ATP <=> 2-Deoxy-5-keto-D-gluconic acid 6-phosphate + ADP (R05661, EC 2.7.1.92). Catalysed by 5-dehydro-2-deoxygluconokinase: iolC (CYG50_22340).
- 3-Oxopropanoate => Acetyl-CoA. 3-Oxopropanoate + CoA + NAD+ <=> Acetyl-CoA + CO2 + NADH + H+ (R00705, EC 1.2.1.18, 1.2.1.27). Catalysed by malonate-semialdehyde dehydrogenase (acetylating) / methylmalonate-semialdehyde dehydrogenase: CYG50_22310.
- 3-Oxopropanoate => Acetyl-CoA. 3-Oxopropanoate + CoA + NADP+ <=> Acetyl-CoA + CO2 + NADPH + H+ (R00706, EC 1.2.1.18). Catalysed by malonate-semialdehyde dehydrogenase (acetylating) / methylmalonate-semialdehyde dehydrogenase: CYG50_22310.
- Glycerone phosphate => D-Glyceraldehyde 3-phosphate. D-Glyceraldehyde 3-phosphate <=> Glycerone phosphate (R01015, EC 5.3.1.1). Catalysed by triosephosphate isomerase (TIM): tpiA (CYG50_17030).
- myo-Inositol 4-phosphate => myo-Inositol. myo-Inositol 4-phosphate + H2O <=> myo-Inositol + Orthophosphate (R01186, EC 3.1.3.25). Catalysed by myo-inositol-1(or 4)-monophosphatase: suhB.
- 1D-chiro-Inositol <=> 1-Keto-D-chiro-inositol. 1D-chiro-Inositol + NAD+ <=> 1-Keto-D-chiro-inositol + NADH + H+ (R09951, EC 1.1.1.369). Catalysed by myo-inositol 2-dehydrogenase / D-chiro-inositol 1-dehydrogenase: iolG.
- scyllo-Inositol <=> 2,4,6/3,5-Pentahydroxycyclohexanone. scyllo-Inositol + NADP+ <=> 2,4,6/3,5-Pentahydroxycyclohexanone + NADPH + H+ (R09954, EC 1.1.1.-). Catalysed by scyllo-inositol 2-dehydrogenase (NADP+): CYG50_07005.
